Complex: Predicted complex IKZF1-IKZF2-IKZF3-IKZF4
Organism: Homo sapiens
Complex Portal accession: CPX-12546

Components:
IKZF1 (DNA-binding protein Ikaros, UniProt Q13422)
IKZF4 (Zinc finger protein Eos, UniProt Q9H2S9)
IKZF2 (Zinc finger protein Helios, UniProt Q9UKS7)
IKZF3 (Zinc finger protein Aiolos, UniProt Q9UKT9)

hu.MAP: huMAP3_02180.1
Evidence: machine learning method evidence used in automatic assertion (ECO:0008004)